Pathway: Nicotinate and nicotinamide metabolism - Arthrobacter woluwensis
KEGG pathway aww00760
Organism: Arthrobacter woluwensis (Prokaryotes > Bacteria > Actinomycetota > Arthrobacter)
Projected from a reference pathway through KEGG orthologs, so not all of it need apply to this organism.
Only part of this genome's gene assignments is listed here.
Class: Metabolism > Metabolism of cofactors and vitamins

Reactions:
Iminoaspartate => Quinolinate. Quinolinate + 2 H2O + Orthophosphate <=> Iminoaspartate + Glycerone phosphate (R04292, EC 2.5.1.72). Catalysed by quinolinate synthase: nadA (G8758_07930).
Deamino-NAD+ => NAD+. ATP + Deamino-NAD+ + Ammonia <=> AMP + Diphosphate + NAD+ (R00189, EC 6.3.1.5). Catalysed by NAD+ synthase: nadE (G8758_15765).
Deamino-NAD+ => Nicotinate D-ribonucleotide. Deamino-NAD+ + H2O <=> AMP + Nicotinate D-ribonucleotide (R03004, EC 3.6.1.22). Catalysed by NAD+ diphosphatase: nudC (G8758_08835).
NAD+ => Nicotinamide D-ribonucleotide. NAD+ + H2O <=> AMP + Nicotinamide D-ribonucleotide (R00103, EC 3.6.1.22). Catalysed by NAD+ diphosphatase: nudC.
